Riboflavin biosynthesis in Paramagnetospirillum magnetotacticum MS-1

Class: Cofactor biosynthesis. Proteins placed by automatic annotation (unreviewed entries).

Sub-pathway: 2-hydroxy-3-oxobutyl phosphate from D-ribulose 5-phosphate
Step 1 of 1: 3,4-dihydroxy-2-butanone-4-phosphate synthase (EC 4.1.99.12). Genes: ribB (CCC_02237, A0A0C2UBB4)
  D-ribulose 5-phosphate = (2S)-2-hydroxy-3-oxobutyl phosphate + formate + H(+) [RHEA:18457]

Sub-pathway: 5-amino-6-(D-ribitylamino)uracil from GTP
Step 1 of 4: GTP cyclohydrolase II (EC 3.5.4.25). Genes: ribA (CCC_00908, A0A0C2U8M3)
  GTP + 4 H2O = 2,5-diamino-6-hydroxy-4-(5-phosphoribosylamino)-pyrimidine + formate + 2 phosphate + 3 H(+) [RHEA:23704]
Step 2 of 4: diaminohydroxyphosphoribosylaminopyrimidine deaminase (EC 3.5.4.26); 5-amino-6-(5-phosphoribosylamino)uracil reductase (EC 1.1.1.193). Genes: CCC_02235 (A0A0C2YVQ1)
  2,5-diamino-6-hydroxy-4-(5-phosphoribosylamino)-pyrimidine + H2O + H(+) = 5-amino-6-(5-phospho-D-ribosylamino)uracil + NH4(+) [RHEA:21868]
  5-amino-6-(5-phospho-D-ribitylamino)uracil + NADP(+) = 5-amino-6-(5-phospho-D-ribosylamino)uracil + NADPH + H(+) [RHEA:17845]

Sub-pathway: riboflavin from 2-hydroxy-3-oxobutyl phosphate and 5-amino-6-(D-ribitylamino)uracil
Step 1 of 2: 6,7-dimethyl-8-ribityllumazine synthase (EC 2.5.1.78). Genes: ribH (CCC_02238, A0A0C2YUI8)
  (2S)-2-hydroxy-3-oxobutyl phosphate + 5-amino-6-(D-ribitylamino)uracil = 6,7-dimethyl-8-(1-D-ribityl)lumazine + phosphate + 2 H2O + H(+) [RHEA:26152]
